Glutathione biosynthesis in Limnobaculum parvum

Class: Sulfur metabolism. Proteins placed by automatic annotation (unreviewed entries).

Sub-pathway: glutathione from L-cysteine and L-glutamate
Step 1 of 2: glutamate--cysteine ligase (EC 6.3.2.2). Genes: gshA (HYN51_14705, A0A2Y9U290)
  L-cysteine + L-glutamate + ATP = gamma-L-glutamyl-L-cysteine + ADP + phosphate + H(+) [RHEA:13285]
Step 2 of 2: glutathione synthase (EC 6.3.2.3). Genes: gshB (HYN51_12770, A0A2Y9U182)
  gamma-L-glutamyl-L-cysteine + glycine + ATP = glutathione + ADP + phosphate + H(+) [RHEA:13557]
